Hydrolases: glycosylases (EC 3.2) in the metabolic network rhea_ECOLI of Escherichia coli (strain K12)

- adenosylhomocysteine nucleosidase: S-adenosyl-L-homocysteine + H2O <=> S-(5-deoxy-D-ribos-5-yl)-L-homocysteine + adenine [generic compartment 1]. Genes: mtn. EC 3.2.2.9
- pyrimidine-5'-nucleotide nucleosidase: alpha-D-ribofuranose 5-phosphate + a pyrimidine nucleobase <=> a pyrimidine ribonucleoside 5'-phosphate + H2O [generic compartment 1]. Genes: ppnN. EC 3.2.2.10
- beta-glucuronidase: a beta-D-glucuronoside + H2O <=> D-glucuronate + an alcohol [generic compartment 1]. Genes: uidA. EC 3.2.1.31
- sulfoquinovosidase: a 1,2-diacyl-sn-glycerol + 6-sulfo-alpha-D-quinovose <=> a 6-sulfo-alpha-D-quinovosyldiacylglycerol + H2O [generic compartment 1]. Genes: yihQ. EC 3.2.1.199
- pyrimidine-5'-nucleotide nucleosidase: alpha-D-ribofuranose 5-phosphate + uracil <=> UMP + 2 H(+) + H2O [generic compartment 1]. Genes: ppnN. EC 3.2.2.10
- ribosylpyrimidine nucleosidase: D-ribose + a pyrimidine nucleobase <=> a pyrimidine ribonucleoside + H2O [generic compartment 1]. Genes: rihB. EC 3.2.2.8
- adenosylhomocysteine nucleosidase: S-methyl-5'-thioadenosine + H2O <=> adenine + 5-(methylsulfanyl)-D-ribose [generic compartment 1]. Genes: mtn. EC 3.2.2.9
- 6-phospho-beta-glucosidase: D-glucose 6-phosphate + D-glucose + 2 H(+) <=> 6-phospho-beta-D-glucosyl-(1->4)-beta-D-glucose + H2O [generic compartment 1]. Genes: ascB or bglA or bglB or chbF. EC 3.2.1.86
- alpha,alpha-trehalase: alpha-D-glucose + beta-D-glucose <=> alpha,alpha-trehalose + H2O [generic compartment 1]. Genes: treA or treF. EC 3.2.1.28
- inosinate nucleosidase: IMP + 2 H(+) + H2O <=> alpha-D-ribofuranose 5-phosphate + hypoxanthine [generic compartment 1]. Genes: ppnN. EC 3.2.2.12
- AMP nucleosidase: alpha-D-ribofuranose 5-phosphate + adenine <=> AMP + 2 H(+) + H2O [generic compartment 1]. Genes: amn or ppnN. EC 3.2.2.4
- pyrimidine-5'-nucleotide nucleosidase: CMP + 2 H(+) + H2O <=> alpha-D-ribofuranose 5-phosphate + cytosine [generic compartment 1]. Genes: ppnN. EC 3.2.2.10
- alpha,alpha-phosphotrehalase: D-glucose 6-phosphate + D-glucose <=> alpha,alpha-trehalose 6-phosphate + H2O [generic compartment 1]. Genes: treC. EC 3.2.1.93
- adenosylhomocysteine nucleosidase: 5'-deoxyadenosine + H2O <=> 5-deoxy-D-ribose + adenine [generic compartment 1]. Genes: mtn. EC 3.2.2.9
